Pathway: Phenylalanine metabolism - Arcanobacterium pinnipediorum
KEGG pathway apii00360
Organism: Arcanobacterium pinnipediorum (Prokaryotes > Bacteria > Actinomycetota > Arcanobacterium)
Derived from the reference map by orthology, which does not show that the pathway is active here.
Class: Metabolism > Amino acid metabolism

## Reactions
* trans-Cinnamate => cis-3-(3-Carboxyethenyl)-3,5-cyclohexadiene-1,2-diol. trans-Cinnamate + Oxygen + NADH + H+ <=> cis-3-(3-Carboxyethenyl)-3,5-cyclohexadiene-1,2-diol + NAD+ (R06783, EC 1.14.12.19). Catalysed by 3-phenylpropionate/trans-cinnamate dioxygenase ferredoxin component: NG665_04700.
* Phenylpropanoate => cis-3-(Carboxy-ethyl)-3,5-cyclo-hexadiene-1,2-diol. Phenylpropanoate + Oxygen + NADH + H+ <=> cis-3-(Carboxy-ethyl)-3,5-cyclo-hexadiene-1,2-diol + NAD+ (R06782, EC 1.14.12.19). Catalysed by 3-phenylpropionate/trans-cinnamate dioxygenase ferredoxin component: NG665_04700.
* Phenylpyruvate <=> L-Phenylalanine. L-Phenylalanine + 2-Oxoglutarate <=> Phenylpyruvate + L-Glutamate (R00694, EC 2.6.1.1). Catalysed by aspartate aminotransferase: NG665_06880.
